EMBL GEMs Parasaccharibacter apium G7 7 3c: Fatty Acid Metabolism
Organism: Parasaccharibacter apium G7 7 3c
5 reactions.
The model file names no subsystems; reactions are grouped by the subsystem or pathway that their identifiers have in BiGG, VMH, KEGG or MetaCyc, so a group may be only a fragment of its pathway.

1. FAO10
   ATP + 9 CoA + 7 FAD + 8 H2O + 8 NAD+ + Octadecenoate (n-C18:1) -> 9 Acetyl-CoA + AMP + 7 FADH2 + 8 H+ + 8 NADH + Diphosphate  (cytosol)

2. Fatty acid synthase  n C160, EC 2.3.1.85
   3 H+ + Malonyl-CoA + 2 NADPH + Tetradecanoate (n-C14:0) -> CO2 + CoA + H2O + Hexadecanoate (n-C16:0) + 2 NADP+  (cytosol)

3. Fatty acid synthase  n C180, EC 2.3.1.85
   3 H+ + Hexadecanoate (n-C16:0) + Malonyl-CoA + 2 NADPH -> CO2 + CoA + H2O + 2 NADP+ + Octadecanoate (n-C18:0)  (cytosol)

4. FAS200
   3 H+ + Malonyl-CoA + 2 NADPH + Octadecanoate (n-C18:0) -> CO2 + CoA + H2O + 2 NADP+ + Arachidic acid  (cytosol)

5. PLCD
   H2O + Phosphatidyl 1D myo inositol -> 1,2-Diacyl-sn-glycerol (dihexadecanoyl, n-C16:0) + H+ + 1D-myo-Inositol 1-phosphate  (cytosol)